MapMan bin: RNA processing > RNA surveillance > exosome complex > EXO9 core complex > component RRP45
Species: Micromonas commoda
Database: MapMan bin assignment (PLAZA 5.0)
Identifier: 16.4.1.1.5
Parent bin: RNA processing > RNA surveillance > exosome complex > EXO9 core complex

Genes assigned to this bin (1):
- MCO07G489
